Organism: Oryza sativa ssp. japonica
Source: MapMan bin assignment (PLAZA 5.0)

Genes assigned to this bin (5):
Os12g0465800, LOC9267337, LOC4352186, LOC136356344, LOC107275809

MapMan bin: Chromatin organisation > nucleosome remodeling > SWI/SNF chromatin remodeling complexes > BAF-type modules > component GLTSCR
Identifier: 12.4.1.2.4
Parent bin: Chromatin organisation > nucleosome remodeling > SWI/SNF chromatin remodeling complexes > BAF-type modules
